Coenzyme F0 biosynthesis in Saccharopolyspora hordei

Class: Cofactor biosynthesis. Proteins placed by automatic annotation (unreviewed entries).

Member: 5-amino-6-(D-ribitylamino)uracil--L-tyrosine 4-hydroxyphenyl transferase (EC 2.5.1.147); 7,8-didemethyl-8-hydroxy-5-deazariboflavin synthase (EC 4.3.1.32). Genes: HNR68_001329 (A0A853AHX4)
  5-amino-6-(D-ribitylamino)uracil + L-tyrosine + S-adenosyl-L-methionine = 5-amino-5-(4-hydroxybenzyl)-6-(D-ribitylimino)-5,6-dihydrouracil + 2-iminoacetate + 5'-deoxyadenosine + L-methionine + H(+) [RHEA:55200]
  5-amino-5-(4-hydroxybenzyl)-6-(D-ribitylimino)-5,6-dihydrouracil + S-adenosyl-L-methionine = 7,8-didemethyl-8-hydroxy-5-deazariboflavin + 5'-deoxyadenosine + L-methionine + NH4(+) + H(+) [RHEA:55204]
